Menaquinone biosynthesis in Qiania dongpingensis NSJ-38

Genome GCF_014337195.1 (Clostridia); 3 of 12 orthologous groups present.

- MenH, 2-succinyl-6-hydroxy-2,4-cyclohexadiene-1-carboxylate synthase (COG0596; EC 4.2.99.20): H9Q78_RS04065 (WP_249303730.1, 251 aa), H9Q78_RS08260 (WP_249300896.1, 319 aa), H9Q78_RS10680 (WP_249301663.1, 274 aa), H9Q78_RS13485 (WP_249302413.1, 235 aa)
- FadM, 1,4-dihydroxy-2-naphthoyl-CoA hydrolase (COG0824; EC 3.1.2.28): H9Q78_RS11385 (WP_249301829.1, 153 aa)
- MtnN, Futalosine hydrolase (COG0775; EC 3.2.2.26): H9Q78_RS08790 (WP_249301066.1, 233 aa), H9Q78_RS13010 (WP_249302251.1, 258 aa)
Not found in this genome: MenF (COG1169), MenD (COG1165), MenC (COG1441), MenE/FadK (COG0318), MenB (COG0447), MenA (COG1575), MqnA (COG1427), Add (COG1816), MqnD (COG2107)
